A KEGG organism pathway
Organism: Gordonia amicalis (Prokaryotes > Bacteria > Actinomycetota > Gordonia)
Genes are placed on KEGG's reference pathway by orthology. The organism may not use every step.

[Interactions and regulation (reference wiring, genes placed by orthology)]
* Key: -> activation, -| inhibition, => induced expression, =| repressed expression, --- binding, -+- dissociation, ..> indirect effect, -/- lost interaction, ... state change.
* IHQ52_12320 [MMAB] -> Cob(II)alamin (binding/association)
* Cobamide coenzyme -> scpA/IHQ52_15720 [MUT]
* Cobamide coenzyme --- meaB
* meaB --- scpA/IHQ52_15720 [MUT]

[Genes]
* IHQ52_12320: cob(I)yrinic acid a,c-diamide adenosyltransferase [K00798; EC 2.5.1.17]
* meaB (IHQ52_15710): methylmalonyl Co-A mutase-associated GTPase MeaB [K07588; EC 3.6.5.-]
* scpA (IHQ52_15715): methylmalonyl-CoA mutase [K01847; EC 5.4.99.2]
* IHQ52_15720: methylmalonyl-CoA mutase family protein [K01847; EC 5.4.99.2]
* metH (IHQ52_15615): methionine synthase [K00548; EC 2.1.1.13]

Name of this pathway: Cobalamin transport and metabolism - Gordonia amicalis
KEGG pathway gami04980
Class: Organismal Systems > Digestive system
